One subsystem of AGORA2 uncultured Ruminococcus sp ERR1022403, a genome-scale metabolic model of uncultured Ruminococcus sp ERR1022403, version 2.01: 28 reactions and 38 genes.

1. Cobinamide adenyltransferase, EC 2.5.1.17
   ATP + Cobinamide + H+ <-> Adenosyl cobinamide + triphosphate(5-)  (cytosol)
   Genes: (uncultured_Ruminococcus_sp_ERR1022403.RAST.CDS.2819 or uncultured_Ruminococcus_sp_ERR1022403.RAST.CDS.1044) or uncultured_Ruminococcus_sp_ERR1022403.RAST.CDS.2683
   MetaNetX MNXR81868

2. Adenosyl cobinamide kinase, EC 2.7.1.156
   Adenosyl cobinamide + ATP -> Adenosyl cobinamide phosphate + ADP + H+  (cytosol)
   Genes: uncultured_Ruminococcus_sp_ERR1022403.RAST.CDS.5335 or uncultured_Ruminococcus_sp_ERR1022403.RAST.CDS.2843
   MetaNetX MNXR81559

3. Adenosyl cobinamide phosphate guanyltransferase, EC 2.7.1.156
   Adenosyl cobinamide phosphate + GTP + H+ -> Adenosine-GDP-cobinamide + Diphosphate  (cytosol)
   Genes: uncultured_Ruminococcus_sp_ERR1022403.RAST.CDS.5335 or uncultured_Ruminococcus_sp_ERR1022403.RAST.CDS.2844 or uncultured_Ruminococcus_sp_ERR1022403.RAST.CDS.2843
   MetaNetX MNXR356

4. Adenosylcobalamin 5-phosphate synthase, EC 3.1.3.73
   Adenosine-GDP-cobinamide + N1-(alpha-D-ribosyl)-5,6-dimethylbenzimidazole -> Adenosylcobalamin + GMP + H+  (cytosol)
   Genes: uncultured_Ruminococcus_sp_ERR1022403.RAST.CDS.2832 or uncultured_Ruminococcus_sp_ERR1022403.RAST.CDS.5334
   MetaNetX MNXR81563

5. cob(I)alamin adenosyltransferase, EC 2.5.1.17
   ATP + Cob(I)alamin + H+ <-> Adenosylcobalamin + triphosphate(5-)  (cytosol)
   Genes: (uncultured_Ruminococcus_sp_ERR1022403.RAST.CDS.1044 or uncultured_Ruminococcus_sp_ERR1022403.RAST.CDS.2819) or uncultured_Ruminococcus_sp_ERR1022403.RAST.CDS.2683
   MetaNetX MNXR81874

6. Adenosyl cobinamide kinase (GTP), EC 2.7.1.156
   Adenosyl cobinamide + GTP -> Adenosyl cobinamide phosphate + GDP + H+  (cytosol)
   Genes: uncultured_Ruminococcus_sp_ERR1022403.RAST.CDS.2843 or uncultured_Ruminococcus_sp_ERR1022403.RAST.CDS.5335
   MetaNetX MNXR85460

7. NADH cobIIalamin oxidoreductase, EC 1.16.1.4
   2 Cob(I)alamin + H+ + NAD+ <-> 2 Cob(II)alamin + NADH  (cytosol)
   Genes: uncultured_Ruminococcus_sp_ERR1022403.RAST.CDS.1530
   MetaNetX MNXR84736

8. Precorrin-7 methyltransferase
   S-Adenosyl-L-methionine + Cobalt-precorrin-7 -> S-Adenosyl-L-homocysteine + cobalt-precorrin 8 + H+  (cytosol)
   Genes: uncultured_Ruminococcus_sp_ERR1022403.RAST.CDS.2355 or uncultured_Ruminococcus_sp_ERR1022403.RAST.CDS.2829

9. S adenosyl L methionine precorrin 1 C methyltransferase
   S-Adenosyl-L-methionine + Precorrin 1 <-> S-Adenosyl-L-homocysteine + dihydrosirohydrochlorin  (cytosol)
   Genes: uncultured_Ruminococcus_sp_ERR1022403.RAST.CDS.2838
   MetaNetX MNXR6043

10. S adenosyl L methionine uroporphyrinogen III C methyltransferase
   S-Adenosyl-L-methionine + Uroporphyrinogen III <-> S-Adenosyl-L-homocysteine + H+ + Precorrin 1  (cytosol)
   Genes: uncultured_Ruminococcus_sp_ERR1022403.RAST.CDS.2838
   MetaNetX MNXR5475

11. sirohydrochlorin dehydrogenase (NAD), EC 1.3.1.76, 2.1.1.107
   dihydrosirohydrochlorin + NAD+ -> H+ + NADH + sirohydrochlorin  (cytosol)
   MetaNetX MNXR69898

12. sirohydrochlorin cobaltochelatase, irreversible, EC 4.99.1.3
   Co2+ + sirohydrochlorin -> cobalt-precorrin 2 + H+  (cytosol)
   Genes: uncultured_Ruminococcus_sp_ERR1022403.RAST.CDS.2824 or uncultured_Ruminococcus_sp_ERR1022403.RAST.CDS.4555
   MetaNetX MNXR85382

13. precorrin-2 C20-methyltransferase, EC 2.1.1.130
   S-Adenosyl-L-methionine + cobalt-precorrin 2 -> S-Adenosyl-L-homocysteine + cobalt-precorrin 3 + H+  (cytosol)
   Genes: uncultured_Ruminococcus_sp_ERR1022403.RAST.CDS.2360 or uncultured_Ruminococcus_sp_ERR1022403.RAST.CDS.2826
   MetaNetX MNXR82029

14. precorrin-3B C17-methyltransferase, EC 2.1.1.131
   S-Adenosyl-L-methionine + cobalt-precorrin 3 -> S-Adenosyl-L-homocysteine + cobalt-precorrin 4  (cytosol)
   Genes: uncultured_Ruminococcus_sp_ERR1022403.RAST.CDS.2828 or uncultured_Ruminococcus_sp_ERR1022403.RAST.CDS.2357
   MetaNetX MNXR68567

15. precorrin-4 C11-methyltransferase, EC 2.1.1.133
   S-Adenosyl-L-methionine + cobalt-precorrin 4 -> S-Adenosyl-L-homocysteine + cobalt-precorrin 5 + H+  (cytosol)
   Genes: uncultured_Ruminococcus_sp_ERR1022403.RAST.CDS.2827 or uncultured_Ruminococcus_sp_ERR1022403.RAST.CDS.2359
   MetaNetX MNXR68568

16. Precorrin-5 C1-methyltransferase, step 1
   cobalt-precorrin 5 + H2O -> Acetaldehyde + Cobalt-precorrin-5b + H+  (cytosol)
   Genes: uncultured_Ruminococcus_sp_ERR1022403.RAST.CDS.2358 or uncultured_Ruminococcus_sp_ERR1022403.RAST.CDS.2817
   MetaNetX MNXR80323

17. Precorrin-5 C1-methyltransferase, step 2
   S-Adenosyl-L-methionine + Cobalt-precorrin-5b -> S-Adenosyl-L-homocysteine + cobalt-precorrin 6  (cytosol)
   Genes: uncultured_Ruminococcus_sp_ERR1022403.RAST.CDS.2825 or uncultured_Ruminococcus_sp_ERR1022403.RAST.CDS.2361
   MetaNetX MNXR71638

18. precorrin-6A reductase, EC 1.3.1.54
   cobalt-precorrin 6 + H+ + NADPH -> cobalt-dihydro-precorrin 6 + NADP+  (cytosol)
   Genes: uncultured_Ruminococcus_sp_ERR1022403.RAST.CDS.2829 or uncultured_Ruminococcus_sp_ERR1022403.RAST.CDS.2356 or uncultured_Ruminococcus_sp_ERR1022403.RAST.CDS.2818
   MetaNetX MNXR82030

19. sirohydrochlorin ferrochelatase, EC 2.1.1.107, 1.3.1.76, 4.99.1.4
   Fe2+ + sirohydrochlorin -> 3 H+ + Siroheme  (cytosol)
   MetaNetX MNXR69900

20. precorrin-8X methylmutase, EC 5.4.1.2
   cobalt-precorrin 8 <-> Cobyrinate  (cytosol)
   Genes: uncultured_Ruminococcus_sp_ERR1022403.RAST.CDS.2845 or uncultured_Ruminococcus_sp_ERR1022403.RAST.CDS.2353
   MetaNetX MNXR82041

21. Cob(II)yrinate a,c-diamide synthase (glutamine-hydrolysing), EC 6.3.1.-
   2 ATP + Cobyrinate + 2 L-glutamine + H2O -> 2 ADP + Cob(II)yrinate a,c diamide + 2 L-glutamate + H+ + Diphosphate  (cytosol)
   Genes: uncultured_Ruminococcus_sp_ERR1022403.RAST.CDS.2354 or uncultured_Ruminococcus_sp_ERR1022403.RAST.CDS.2830
   MetaNetX MNXR82083

22. cob(I)yrinic acid a,c-diamide adenosyltransferase, EC 2.5.1.17
   ATP + Cob(I)yrinate a,c diamide + H+ -> Adenosyl cobyrinate diamide + triphosphate(5-)  (cytosol)
   Genes: (uncultured_Ruminococcus_sp_ERR1022403.RAST.CDS.1044 or uncultured_Ruminococcus_sp_ERR1022403.RAST.CDS.2819) or uncultured_Ruminococcus_sp_ERR1022403.RAST.CDS.2683
   MetaNetX MNXR82082

23. adenosylcobyric acid synthase (glutamine-hydrolysing), EC 6.3.5.10
   Adenosyl cobyrinate diamide + 4 ATP + 4 L-glutamine + 4 H2O -> adenosyl-cobyric acid + 4 ADP + 4 L-glutamate + 4 H+ + 4 phosphate  (cytosol)
   Genes: uncultured_Ruminococcus_sp_ERR1022403.RAST.CDS.2230 or uncultured_Ruminococcus_sp_ERR1022403.RAST.CDS.2836
   MetaNetX MNXR81554

24. adenosylcobinamide-phosphate synthase, EC 6.3.1.10
   adenosyl-cobyric acid + 1-Aminopropan-2-ol + ATP -> Adenosyl cobinamide + ADP + H+ + phosphate  (cytosol)
   Genes: uncultured_Ruminococcus_sp_ERR1022403.RAST.CDS.2834 or uncultured_Ruminococcus_sp_ERR1022403.RAST.CDS.2231
   MetaNetX MNXR81553

25. adenosylcobinamide-phosphate synthase, EC 6.3.1.10
   adenosyl-cobyric acid + D-1-Aminopropan-2-ol O-phosphate + ATP -> Adenosyl cobinamide phosphate + ADP + H+ + phosphate  (cytosol)
   Genes: uncultured_Ruminococcus_sp_ERR1022403.RAST.CDS.2231 or uncultured_Ruminococcus_sp_ERR1022403.RAST.CDS.2834
   MetaNetX MNXR469

26. L threonine kinase, EC 2.7.1.177
   ATP + L-threonine -> ADP + H+ + L-Threonine O-3-phosphate  (cytosol)
   Genes: uncultured_Ruminococcus_sp_ERR1022403.RAST.CDS.2232
   MetaNetX MNXR27465

27. threonine-phosphate decarboxylase, EC 4.1.1.81
   H+ + L-Threonine O-3-phosphate -> D-1-Aminopropan-2-ol O-phosphate + CO2  (cytosol)
   Genes: uncultured_Ruminococcus_sp_ERR1022403.RAST.CDS.2233 or uncultured_Ruminococcus_sp_ERR1022403.RAST.CDS.2835
   MetaNetX MNXR5061

28. alpha-ribazole 5-phosphate phosphatase, EC 3.1.3.-
   N1-(5-Phospho-alpha-D-ribosyl)-5,6-dimethylbenzimidazole + H2O -> phosphate + N1-(alpha-D-ribosyl)-5,6-dimethylbenzimidazole  (cytosol)
   Genes: uncultured_Ruminococcus_sp_ERR1022403.RAST.CDS.2833
   MetaNetX MNXR4671

Subsystem: Vitamin B12 metabolism